Target: Or1f20e
Organism: Rattus norvegicus (translated from human by orthology)
Evidence: text mining, prediction, high-throughput screens or automatic expansion of pathway diagrams; not curated as such by hand
Identifier: M0R9P0

Text-mined or predicted regulation:
- Transcription factors without a cited paper, each regulates transcription of Or1f20e: Hnf4a, Mitf, Zfp263 [PAZAR, DoRothEA confidence D]